EMBL GEMs Bathymodiolus azoricus thioautotrophic gill symbiont BazSymA: Cofactor and Prosthetic Group Biosynthesis
Organism: Bathymodiolus azoricus thioautotrophic gill symbiont BazSymA
114 reactions and 87 genes.
The model file names no subsystems; reactions are grouped by the subsystem or pathway that their identifiers have in BiGG, VMH, KEGG or MetaCyc, so a group may be only a fragment of its pathway.

reaction | equation | compartment | EC | gene rule | PMID
4-aminobenzoate synthase | 4-amino-4-deoxychorismate -> 4-Aminobenzoate + H+ + Pyruvate | cytosol | 4.1.3.38 | WP_090716709.1 or WP_090716966.1 | -
Dihydropteroate synthase | 4-Aminobenzoate + 6-hydroxymethyl-dihydropterin pyrophosphate -> Dihydropteroate + Diphosphate | cytosol | 2.5.1.15 | WP_090716986.1 | -
Dihydrofolate synthase | ATP + Dihydropteroate + L-Glutamate -> ADP + 7,8-Dihydrofolate + H+ + Phosphate | cytosol | 6.3.2.17 | WP_090716910.1 | -
Dihydrofolate reductase | 7,8-Dihydrofolate + H+ + Nicotinamide adenine dinucleotide phosphate - reduced <-> Nicotinamide adenine dinucleotide phosphate + 5,6,7,8-Tetrahydrofolate | cytosol | 1.5.1.3 | WP_090716249.1 | -
1-deoxy-D-xylulose 5-phosphate synthase | Glyceraldehyde 3-phosphate + H+ + Pyruvate -> CO2 + 1-deoxy-D-xylulose 5-phosphate | cytosol | 2.2.1.7 | WP_090717353.1 | -
1-deoxy-D-xylulose reductoisomerase | 1-deoxy-D-xylulose 5-phosphate + H+ + Nicotinamide adenine dinucleotide phosphate - reduced -> 2-C-methyl-D-erythritol 4-phosphate + Nicotinamide adenine dinucleotide phosphate | cytosol | 1.1.1.267 | WP_090714474.1 | -
2-C-methyl-D-erythritol 4-phosphate cytidylyltransferase | 2-C-methyl-D-erythritol 4-phosphate + CTP + H+ -> 4-(cytidine 5'-diphospho)-2-C-methyl-D-erythritol + Diphosphate | cytosol | 2.7.7.60 | WP_090716524.1 or WP_090716526.1 | -
4-(cytidine 5'-diphospho)-2-C-methyl-D-erythritol kinase | 4-(cytidine 5'-diphospho)-2-C-methyl-D-erythritol + ATP -> 2-phospho-4-(cytidine 5'-diphospho)-2-C-methyl-D-erythritol + ADP + H+ | cytosol | 2.7.1.148 | WP_090715331.1 | -
2-C-methyl-D-erythritol 2,4-cyclodiphosphate synthase | 2-phospho-4-(cytidine 5'-diphospho)-2-C-methyl-D-erythritol -> 2-C-methyl-D-erythritol 2,4-cyclodiphosphate + CMP | cytosol | 4.6.1.12 | WP_090716524.1 | -
2C-methyl-D-erythritol 2,4 cyclodiphosphate dehydratase | 2-C-methyl-D-erythritol 2,4-cyclodiphosphate + Nicotinamide adenine dinucleotide - reduced -> 1-hydroxy-2-methyl-2-(E)-butenyl 4-diphosphate + H2O + Nicotinamide adenine dinucleotide | cytosol | - | WP_090717344.1 | -
1-hydroxy-2-methyl-2-(E)-butenyl 4-diphosphate reductase (dmpp) | H+ + 1-hydroxy-2-methyl-2-(E)-butenyl 4-diphosphate + Nicotinamide adenine dinucleotide - reduced -> Dimethylallyl diphosphate + H2O + Nicotinamide adenine dinucleotide | cytosol | 1.17.1.2 | WP_090715816.1 or WP_090718379.1 | -
Dimethylallyltranstransferase | Dimethylallyl diphosphate + Isopentenyl diphosphate -> Geranyl diphosphate + Diphosphate | cytosol | 2.5.1.1 | WP_090715414.1 | -
Geranyltranstransferase | Geranyl diphosphate + Isopentenyl diphosphate -> Farnesyl diphosphate + Diphosphate | cytosol | 2.5.1.10 | WP_090715414.1 | -
Heme O synthase | Farnesyl diphosphate + H2O + Protoheme -> Heme O + Diphosphate | cytosol | 2.5.1.- | WP_090715185.1 | -
Octaprenyl pyrophosphate synthase | Farnesyl diphosphate + 5 Isopentenyl diphosphate -> All-trans-Octaprenyl diphosphate + 5 Diphosphate | cytosol | 2.5.1.90 | WP_090717168.1 | -
1,4-dihydroxy-2-naphthoate octaprenyltransferase | 1,4-Dihydroxy-2-naphthoate + All-trans-Octaprenyl diphosphate -> 2-Demethylmenaquinone 8 + CO2 + H+ + Diphosphate | cytosol | - | - | -
S-adenosylmethione:2-demethylmenaquinone methyltransferase | 2-Demethylmenaquinone 8 + S-Adenosyl-L-methionine -> S-Adenosyl-L-homocysteine + H+ + Menaquinone 8 | cytosol | - | WP_090716329.1 | -
L-aspartate oxidase | L-Aspartate + Menaquinone 8 -> H+ + Iminoaspartate + Menaquinol 8 | cytosol | - | WP_090717918.1 | -
Quinolinate synthase | Dihydroxyacetone phosphate + Iminoaspartate -> 2 H2O + Phosphate + Quinolinate | cytosol | 2.5.1.72 | WP_090717511.1 | -
Nicotinate-nucleotide diphosphorylase (carboxylating) | 2 H+ + 5-Phospho-alpha-D-ribose 1-diphosphate + Quinolinate -> CO2 + Nicotinate D-ribonucleotide + Diphosphate | cytosol | 2.4.2.19 | WP_090718221.1 | -
Hydroxybenzoate octaprenyltransferase | 4-Hydroxybenzoate + All-trans-Octaprenyl diphosphate -> 3-Octaprenyl-4-hydroxybenzoate + Diphosphate | cytosol | 2.5.1.39 | WP_090717050.1 | -
Octaprenyl-hydroxybenzoate decarboxylase | 3-Octaprenyl-4-hydroxybenzoate + H+ -> 2-Octaprenylphenol + CO2 | cytosol | 4.1.1.98 | - | -
2-Octaprenylphenol hydroxylase | 2-Octaprenylphenol + 0.5 O2 -> 2-Octaprenyl-6-hydroxyphenol | cytosol | - | WP_090716323.1 | -
Undecaprenyl diphosphate synthase | Farnesyl diphosphate + 8 Isopentenyl diphosphate -> 8 Diphosphate + Undecaprenyl diphosphate | cytosol | 2.5.1, 2.5.1.31, 2.5.1. | WP_090715555.1 | -
1-hydroxy-2-methyl-2-(E)-butenyl 4-diphosphate reductase (ipdp) | H+ + 1-hydroxy-2-methyl-2-(E)-butenyl 4-diphosphate + Nicotinamide adenine dinucleotide - reduced -> H2O + Isopentenyl diphosphate + Nicotinamide adenine dinucleotide | cytosol | 1.17.1.2 | WP_090715816.1 or WP_090718379.1 | -
Pyridoxine 5'-phosphate synthase | 1-deoxy-D-xylulose 5-phosphate + Nicotinamide adenine dinucleotide + O-Phospho-4-hydroxy-L-threonine -> CO2 + H+ + 2 H2O + Nicotinamide adenine dinucleotide - reduced + Pyridoxine 5'-phosphate + Phosphate | cytosol | - | WP_090716540.1 and WP_090716597.1 | -
Pyridoxine 5'-phosphate oxidase | O2 + Pyridoxine 5'-phosphate -> Hydrogen peroxide + Pyridoxal 5'-phosphate | cytosol | 1.4.3.5 | WP_090716038.1 | -
D-alanine transaminase | D-Alanine + Pyridoxal 5'-phosphate -> Pyridoxamine 5'-phosphate + Pyruvate | cytosol | - | WP_090718555.1 | -
Pyridoxamine 5'-phosphate oxidase | H2O + O2 + Pyridoxamine 5'-phosphate -> Hydrogen peroxide + Ammonium + Pyridoxal 5'-phosphate | cytosol | 1.4.3.5 | WP_090716038.1 | -
Alanine transaminase | L-Alanine + Pyridoxal 5'-phosphate -> Pyridoxamine 5'-phosphate + Pyruvate | cytosol | - | WP_090718555.1 | -
Thiazole phosphate synthesis | ATP + L-Cysteine + 1-deoxy-D-xylulose 5-phosphate + L-Tyrosine -> 4-Methyl-5-(2-phosphoethyl)-thiazole + L-Alanine + AMP + CO2 + H+ + H2O + Diphosphate + 4-Hydroxy-benzyl alcohol | cytosol | - | WP_090714342.1 or WP_090715067.1 | -
Thiamine-phosphate diphosphorylase | 2-Methyl-4-amino-5-hydroxymethylpyrimidine diphosphate + 4-Methyl-5-(2-phosphoethyl)-thiazole + H+ -> Diphosphate + Thiamin monophosphate | cytosol | 2.5.1.3 | WP_090715541.1 | -
Thiamine-phosphate kinase | ATP + Thiamin monophosphate -> ADP + Thiamine diphosphate | cytosol | 2.7.4.16 | WP_090714342.1 | -
Thiazole phosphate synthesis | ATP + Dehydroglycine + 1-deoxy-D-xylulose 5-phosphate + H+ + IscS with bound sulfur + Nicotinamide adenine dinucleotide phosphate - reduced -> 4-Methyl-5-(2-phosphoethyl)-thiazole + AMP + CO2 + 2 H2O + IscS sulfur acceptor protein + Nicotinamide adenine dinucleotide phosphate + Diphosphate | cytosol | - | - | -
ISC Cysteine desulfuration | L-Cysteine + IscS sulfur acceptor protein -> L-Alanine + IscS with bound sulfur | cytosol | - | WP_090714652.1 | -
ISC [2Fe-2S] regeneration | [2Fe-1S] desulfurated iron-sulfur cluster + IscS with bound sulfur + IscU scaffold protein -> 4 H+ + IscS sulfur acceptor protein + IscU with bound [2Fe-2S] cluster | cytosol | - | WP_090714649.1 and WP_090714652.1 | -
ISC [2Fe-2S] Synthesis II | Flavin adenine dinucleotide reduced + 2 Fe2+ + 2 IscS with bound sulfur + IscU with bound [2Fe-2S] cluster -> Flavin adenine dinucleotide oxidized + 6 H+ + 2 IscS sulfur acceptor protein + IscU with two bound [2Fe-2S] clusters | cytosol | - | - | -
ISC [4Fe-4S] Reduction | Flavin adenine dinucleotide reduced + 2 H+ + IscU with two bound [2Fe-2S] clusters -> Flavin adenine dinucleotide oxidized + IscU with bound [4Fe-4S] cluster | cytosol | - | WP_090714649.1 | -
ISC [4Fe-4S] Transfer | 4 H+ + IscU with bound [4Fe-4S] cluster -> [4Fe-4S] iron-sulfur cluster + IscU scaffold protein | cytosol | - | WP_090714647.1 and WP_090714649.1 | -
Lipoate synthase | [4Fe-4S] iron-sulfur cluster + 2 S-Adenosyl-L-methionine + H+ + Nicotinamide adenine dinucleotide + Octanoate (protein bound) -> [2Fe-2S] iron-sulfur cluster + 2 5'-Deoxyadenosine + 2 Fe2+ + Lipoate (protein bound) + 2 L-Methionine + Nicotinamide adenine dinucleotide - reduced | cytosol | - | WP_090716343.1 | -
Biotin synthase | [2Fe-2S] iron-sulfur cluster + S-Adenosyl-L-methionine + Dethiobiotin -> [2Fe-1S] desulfurated iron-sulfur cluster + Biotin + 5'-Deoxyadenosine + H+ + L-Methionine | cytosol | - | WP_090715873.1 | -
Biotin synthase | Dethiobiotin + 2 Sulfur <-> Biotin + Hydrogen sulfide | cytosol | 2.8.1.6 | - | -
5'-deoxyadenosine nuclosidase | 5'-Deoxyadenosine + H2O -> 5'-deoxyribose + Adenine | cytosol | - | - | -
Ferrochelatase | Fe2+ + Protoporphyrin -> 2 H+ + Protoheme | cytosol | 4.99.1.1 | WP_090714740.1 | -
Sirohydrochlorin ferrochelatase | Fe2+ + Sirohydrochlorin -> 3 H+ + Siroheme | cytosol | 4.99.1.4 | WP_090717142.1 | -
ISC [2Fe-2S] Transfer | 4 H+ + IscU with bound [2Fe-2S] cluster -> [2Fe-2S] iron-sulfur cluster + IscU scaffold protein | cytosol | - | WP_090714647.1 and WP_090714649.1 | -
S-adenosylmethione:2-demthylmenaquinole methyltransferase (menaquinone 8) | 2-Demethylmenaquinol 8 + S-Adenosyl-L-methionine -> S-Adenosyl-L-homocysteine + H+ + Menaquinol 8 | cytosol | 2.1.1.163 | WP_090716329.1 | -
4-amino-2-methyl-5-phosphomethylpyrimidine synthetase | 5-amino-1-(5-phospho-D-ribosyl)imidazole + H2O -> 4-Amino-2-methyl-5-phosphomethylpyrimidine + 2 Formate + 4 H+ | cytosol | - | WP_090717378.1 | -
Phosphomethylpyrimidine kinase | 4-Amino-2-methyl-5-phosphomethylpyrimidine + ATP -> 2-Methyl-4-amino-5-hydroxymethylpyrimidine diphosphate + ADP | cytosol | 2.7.4.7 | WP_090714601.1 or WP_090715541.1 | -
4-amino-2-methyl-5-phosphomethylpyrimidine synthetase | 5-amino-1-(5-phospho-D-ribosyl)imidazole + H2O + Nicotinamide adenine dinucleotide -> 4-Amino-2-methyl-5-phosphomethylpyrimidine + 2 Formate + 3 H+ + Nicotinamide adenine dinucleotide - reduced | cytosol | - | WP_090717378.1 | -
Aspartate 1-decarboxylase | L-Aspartate + H+ -> Beta-Alanine + CO2 | cytosol | 4.1.1.15 | WP_090716393.1 or WP_090717100.1 | -
Pantothenate synthase | Beta-Alanine + ATP + (R)-Pantoate -> AMP + H+ + (R)-Pantothenate + Diphosphate | cytosol | 6.3.2.1 | WP_090714338.1 | -
Pantothenate kinase | ATP + (R)-Pantothenate -> D-4'-Phosphopantothenate + ADP + H+ | cytosol | 2.7.1.33 | - | -
Phosphopantothenate-cysteine ligase | D-4'-Phosphopantothenate + CTP + L-Cysteine -> N-((R)-4-Phosphopantothenoyl)-L-cysteine + CMP + H+ + Diphosphate | cytosol | 6.3.2.5 | WP_090717444.1 | -
Phosphopantothenoylcysteine decarboxylase | N-((R)-4-Phosphopantothenoyl)-L-cysteine + H+ -> CO2 + Pantetheine 4'-phosphate | cytosol | 4.1.1.36 | WP_090717444.1 | -
Pantetheine-phosphate adenylyltransferase | ATP + H+ + Pantetheine 4'-phosphate -> Dephospho-CoA + Diphosphate | cytosol | 2.7.7.3 | WP_090714585.1 | -
Dephospho-CoA kinase | ATP + Dephospho-CoA -> ADP + Coenzyme A + H+ | cytosol | 2.7.1.24 | WP_090716238.1 | -
L-aspartate oxidase | L-Aspartate + Ubiquinone-8 -> H+ + Iminoaspartate + Ubiquinol-8 | cytosol | - | WP_090717918.1 | -
L-aspartate oxidase | L-Aspartate + Fumarate -> H+ + Iminoaspartate + Succinate | cytosol | 1.5.99 | WP_090717918.1 | -
L-aspartate oxidase | L-Aspartate + O2 -> H+ + Hydrogen peroxide + Iminoaspartate | cytosol | 1.4.3.16 | WP_090717918.1 | -
Biotin synthase (ala-L producing) | L-Cysteine + Dethiobiotin -> L-Alanine + Biotin + 2 H+ | cytosol | - | WP_090715873.1 | -
Biotin synthase | S-Adenosyl-L-methionine + Dethiobiotin + Sulfur -> Biotin + 5'-Deoxyadenosine + H+ + L-Methionine | cytosol | 2.8.1.6 | WP_090715873.1 | -
Cobinamide adenyltransferase | ATP + Cobinamide + H+ <-> Adenosyl cobinamide + Inorganic triphosphate | cytosol | 2.5.1.17 | WP_090717867.1 | -
Cob(I)alamin adenosyltransferase | ATP + Cob(I)alamin + H+ <-> Adenosylcobalamin + Inorganic triphosphate | cytosol | 2.5.1.17 | WP_090717867.1 | -
Cobinamide adenyltransferase | ATP + Cobinamide + H2O -> Adenosyl cobinamide + Phosphate + Diphosphate | cytosol | - | WP_090717867.1 | -
Cob(I)alamin adenosyltransferase | ATP + Cob(I)alamin + H2O -> Adenosylcobalamin + Phosphate + Diphosphate | cytosol | 2.5.1.17 | WP_090717867.1 | -
3,4-Dihydroxy-2-butanone-4-phosphate synthase | D-Ribulose 5-phosphate -> 3,4-dihydroxy-2-butanone 4-phosphate + Formate + H+ | cytosol | 4.1.99.12 | WP_090718018.1 | -
Riboflavin synthase | 4-(1-D-Ribitylamino)-5-aminouracil + 3,4-dihydroxy-2-butanone 4-phosphate -> 6,7-Dimethyl-8-(1-D-ribityl)lumazine + 2 H2O + Phosphate | cytosol | 2.5.1.78 | - | -
Riboflavin synthase | 2 6,7-Dimethyl-8-(1-D-ribityl)lumazine -> 4-(1-D-Ribitylamino)-5-aminouracil + Riboflavin | cytosol | 2.5.1.9 | WP_090718014.1 or WP_090718021.1 | -
Riboflavin kinase | ATP + Riboflavin -> ADP + FMN + H+ | cytosol | 2.7.1.26 | WP_090714443.1 | -
FMN adenylyltransferase | ATP + FMN + H+ -> Flavin adenine dinucleotide oxidized + Diphosphate | cytosol | 2.7.7.2 | WP_090714443.1 | -
1,4-dihydroxy-2-napthoyl-CoA synthase | H+ + O-Succinylbenzoyl-CoA -> 1,4-dihydroxy-2-napthoyl-CoA + H2O | cytosol | - | - | -
1,4-dihydroxy-2-napthoyl-CoA thioesterase | 1,4-dihydroxy-2-napthoyl-CoA + H2O -> Coenzyme A + 1,4-Dihydroxy-2-naphthoate + H+ | cytosol | - | WP_090716389.1 | -
Erythrose 4-phosphate dehydrogenase | D-Erythrose 4-phosphate + H2O + Nicotinamide adenine dinucleotide <-> 4-Phospho-D-erythronate + 2 H+ + Nicotinamide adenine dinucleotide - reduced | cytosol | 1.2.1.72 | WP_090716232.1 | -
Erythronate 4-phosphate (4per) dehydrogenase | 4-Phospho-D-erythronate + Nicotinamide adenine dinucleotide <-> H+ + Nicotinamide adenine dinucleotide - reduced + 2-Oxo-3-hydroxy-4-phosphobutanoate | cytosol | 1.1.1.290 | WP_090716415.1 | -
O-Phospho-4-hydroxy-L-threonine:2-oxoglutarate aminotransferase | L-Glutamate + 2-Oxo-3-hydroxy-4-phosphobutanoate <-> 2-Oxoglutarate + O-Phospho-4-hydroxy-L-threonine | cytosol | 2.6.1.52 | WP_090718532.1 | -
GDP diphosphokinase | ATP + GDP -> AMP + H+ + Guanosine 3',5'-bis(diphosphate) | cytosol | 2.7.6.5 | WP_090714765.1 | -
Guanosine-3',5'-bis(diphosphate) 3'-diphosphatase | H2O + Guanosine 3',5'-bis(diphosphate) -> GDP + Diphosphate | cytosol | 3.1.7.2 | WP_090714765.1 | -
Gamma-glutamylcysteine synthetase | ATP + L-Cysteine + L-Glutamate -> ADP + Gamma-L-Glutamyl-L-cysteine + H+ + Phosphate | cytosol | 6.3.2.2 | WP_090717797.1 | -
Glutathione synthetase | ATP + Gamma-L-Glutamyl-L-cysteine + Glycine -> ADP + Reduced glutathione + H+ + Phosphate | cytosol | 6.3.2.3 | WP_090714485.1 | -
Glutathione oxidoreductase | Oxidized glutathione + H+ + Nicotinamide adenine dinucleotide phosphate - reduced <-> 2 Reduced glutathione + Nicotinamide adenine dinucleotide phosphate | cytosol | 1.8.1.7 | WP_090714559.1 | -
GTP cyclohydrolase I | GTP + H2O -> 2-Amino-4-hydroxy-6-(erythro-1,2,3-trihydroxypropyl)dihydropteridine triphosphate + Formate + H+ | cytosol | 3.5.4.16 | WP_090715407.1 or WP_090716338.1 | -
Dihydroneopterin triphosphate pyrophosphatase | 2-Amino-4-hydroxy-6-(erythro-1,2,3-trihydroxypropyl)dihydropteridine triphosphate + H2O -> Dihydroneopterin monophosphate + H+ + Diphosphate | cytosol | 3.6.1.67 | WP_090715203.1 or WP_090715703.1 or WP_090716737.1 or WP_090717801.1 | -
Dihydroneopterin monophosphate dephosphorylase | Dihydroneopterin monophosphate + H2O -> Dihydroneopterin + Phosphate | cytosol | 3.6.1.- | WP_090715203.1 or WP_090715703.1 or WP_090716737.1 | -
Dihydroneopterin aldolase reversible | Dihydroneopterin <-> 6-hydroxymethyl dihydropterin + Glycolaldehyde | cytosol | 4.1.2.25 | WP_090715743.1 | -
6-hydroxymethyl-dihydropterin pyrophosphokinase | 6-hydroxymethyl dihydropterin + ATP -> 6-hydroxymethyl-dihydropterin pyrophosphate + AMP + H+ | cytosol | 2.7.6.3 | WP_090714329.1 or WP_090715748.1 | -
GTP cyclohydrolase II (25drapp) | GTP + 3 H2O -> 2,5-Diamino-6-(ribosylamino)-4-(3H)-pyrimidinone 5'-phosphate + Formate + 2 H+ + Diphosphate | cytosol | 3.5.4.25 | - | -
Diaminohydroxyphosphoribosylaminopryrimidine deaminase (25drapp) | 2,5-Diamino-6-(ribosylamino)-4-(3H)-pyrimidinone 5'-phosphate + H+ + H2O -> 5-Amino-6-(5'-phosphoribosylamino)uracil + Ammonium | cytosol | 3.5.4.26 | WP_090717448.1 | -
5-amino-6-(5-phosphoribosylamino)uracil reductase | 5-Amino-6-(5'-phosphoribosylamino)uracil + H+ + Nicotinamide adenine dinucleotide phosphate - reduced -> 5-Amino-6-(5'-phosphoribitylamino)uracil + Nicotinamide adenine dinucleotide phosphate | cytosol | 1.1.1.193 | WP_090717448.1 | -
Pyrimidine phosphatase | 5-Amino-6-(5'-phosphoribitylamino)uracil + H2O -> 4-(1-D-Ribitylamino)-5-aminouracil + Phosphate | cytosol | 3.1.3.- | - | -
GTP diphosphokinase | ATP + GTP -> AMP + Guanosine 3'-diphosphate 5'-triphosphate + H+ | cytosol | 2.7.6.5 | - | -
Guanosine 3'-diphosphate 5'-triphosphate 3'-diphosphatase | Guanosine 3'-diphosphate 5'-triphosphate + H2O -> GTP + Diphosphate | cytosol | 3.1.7.2 | WP_090714765.1 | -
Hydroxymethylpyrimidine kinase (ATP) | 4-Amino-5-hydroxymethyl-2-methylpyrimidine + ATP -> 4-Amino-2-methyl-5-phosphomethylpyrimidine + ADP + H+ | cytosol | 2.7.1.49 | WP_090714601.1 or WP_090715541.1 | -
Lipoyl(octanoyl) transferase | H+ + Octanoyl-ACP (n-C8:0ACP) -> Acyl carrier protein + Octanoate (protein bound) | cytosol | - | WP_090716346.1 | -
3-methyl-2-oxobutanoate hydroxymethyltransferase | 3-Methyl-2-oxobutanoate + H2O + 5,10-Methylenetetrahydrofolate -> 2-Dehydropantoate + 5,6,7,8-Tetrahydrofolate | cytosol | 2.1.2.11 | WP_090714331.1 | -
2-dehydropantoate 2-reductase | 2-Dehydropantoate + H+ + Nicotinamide adenine dinucleotide phosphate - reduced -> Nicotinamide adenine dinucleotide phosphate + (R)-Pantoate | cytosol | 1.1.1.169 | - | -
NAD diphosphatase | H2O + Nicotinamide adenine dinucleotide -> AMP + 2 H+ + NMN | cytosol | 3.6.1.9 | WP_090714985.1 | -
Nicotinamide-nucleotide adenylyltransferase | ATP + H+ + NMN -> Nicotinamide adenine dinucleotide + Diphosphate | cytosol | 2.7.7.18 | WP_090715155.1 | -
NAD kinase | ATP + Nicotinamide adenine dinucleotide -> ADP + H+ + Nicotinamide adenine dinucleotide phosphate | cytosol | 2.7.1.23 | WP_090714610.1 | -
NAD synthase (nh3) | ATP + Deamino-NAD+ + Ammonium -> AMP + H+ + Nicotinamide adenine dinucleotide + Diphosphate | cytosol | 6.3.1.5 | WP_090714753.1 or WP_090716574.1 | -
Ribosylnicotinamide kinase | ATP + N Ribosylnicotinamide C11H15N2O5 -> ADP + H+ + NMN | cytosol | 2.7.1.22 | - | -
Tyrosine lyase | S-Adenosyl-L-methionine + Nicotinamide adenine dinucleotide phosphate - reduced + L-Tyrosine -> P-Cresol + 5'-Deoxyadenosine + Dehydroglycine + H+ + L-Methionine + Nicotinamide adenine dinucleotide phosphate | cytosol | 4.1.99.19 | WP_090716580.1 | -
Coproporphyrinogen oxidase (O2 required) | Coproporphyrinogen III + 2 H+ + O2 -> 2 CO2 + 2 H2O + Protoporphyrinogen IX | cytosol | 1.3.3.3 | WP_090714796.1 | -
Protoporphyrinogen oxidase (aerobic) | 1.5 O2 + Protoporphyrinogen IX -> 3 H2O + Protoporphyrin | cytosol | 1.3.3.4 | WP_090717223.1 or WP_090717857.1 | -
Oxygen Independent coproporphyrinogen-III oxidase | 2 S-Adenosyl-L-methionine + Coproporphyrinogen III -> 2 CO2 + 2 5'-Deoxyadenosine + 2 L-Methionine + Protoporphyrinogen IX | cytosol | 1.3.99.22 | WP_090715022.1 | -
Glutamate-1-semialdehyde aminotransferase | L-Glutamate 1-semialdehyde <-> 5-Amino-4-oxopentanoate | cytosol | 5.4.3.8 | WP_090716960.1 | -
Porphobilinogen synthase | 2 5-Amino-4-oxopentanoate -> H+ + 2 H2O + Porphobilinogen | cytosol | 4.2.1.24 | WP_090717372.1 | -
Hydroxymethylbilane synthase | H2O + 4 Porphobilinogen -> Hydroxymethylbilane + 4 Ammonium | cytosol | 4.3.1.8 | WP_090714254.1 | -
Uroporphyrinogen-III synthase | Hydroxymethylbilane -> H2O + Uroporphyrinogen III | cytosol | 4.2.1.75 | WP_090717119.1 | -
Uroporphyrinogen methyltransferase | 2 S-Adenosyl-L-methionine + Uroporphyrinogen III -> 2 S-Adenosyl-L-homocysteine + Dihydrosirohydrochlorin + H+ | cytosol | 2.1.1.107 | WP_090717142.1 | -
Sirohydrochlorin dehydrogenase (NAD) | Dihydrosirohydrochlorin + Nicotinamide adenine dinucleotide -> H+ + Nicotinamide adenine dinucleotide - reduced + Sirohydrochlorin | cytosol | 1.3.1.76 | WP_090717142.1 | -
Uroporphyrinogen decarboxylase (uroporphyrinogen III) | 4 H+ + Uroporphyrinogen III -> 4 CO2 + Coproporphyrinogen III | cytosol | 4.1.1.37 | WP_090715799.1 | -
Glutamyl-tRNA reductase | L-Glutamyl-tRNA(Glu) + H+ + Nicotinamide adenine dinucleotide phosphate - reduced -> L-Glutamate 1-semialdehyde + Nicotinamide adenine dinucleotide phosphate + TRNA (Glu) | cytosol | 1.2.1.70 | WP_090716652.1 | -
Glutamyl-tRNA synthetase | ATP + L-Glutamate + TRNA (Glu) -> AMP + L-Glutamyl-tRNA(Glu) + Diphosphate | cytosol | 6.1.1.24 | WP_090715915.1 | -

Genes: WP_090716709.1, WP_090716966.1, WP_090718555.1, WP_090716329.1, WP_090717378.1, WP_090717448.1, WP_090716393.1, WP_090717100.1, WP_090717918.1, WP_090715873.1, WP_090717867.1, WP_090715331.1, WP_090714796.1, WP_090715022.1, WP_090718018.1, WP_090716249.1, WP_090716910.1, WP_090716389.1, WP_090715743.1, WP_090716986.1, WP_090715414.1, WP_090715816.1, WP_090718379.1, WP_090715203.1, WP_090715703.1, WP_090716737.1, WP_090717801.1, WP_090716238.1, WP_090714474.1, WP_090717353.1, WP_090716232.1, WP_090714740.1, WP_090714443.1, WP_090716960.1, WP_090714765.1, WP_090717797.1, WP_090716652.1, WP_090715915.1, WP_090714559.1, WP_090714485.1, WP_090715407.1, WP_090716338.1, WP_090717050.1, WP_090715185.1, WP_090714254.1, WP_090714601.1, WP_090715541.1, WP_090714329.1, WP_090715748.1, WP_090714649.1, WP_090714652.1, WP_090714647.1, WP_090716346.1, WP_090716343.1, WP_090717344.1, WP_090716524.1, WP_090716526.1, WP_090714331.1, WP_090714985.1, WP_090714610.1, WP_090714753.1, WP_090716574.1, WP_090715155.1, WP_090718221.1, WP_090717168.1, WP_090718532.1, WP_090716323.1, WP_090714338.1, WP_090716038.1, WP_090716540.1, WP_090716597.1, WP_090716415.1, WP_090717372.1, WP_090717444.1, WP_090717223.1, WP_090717857.1, WP_090714585.1, WP_090717511.1, WP_090718014.1, WP_090718021.1, WP_090717142.1, WP_090714342.1, WP_090715067.1, WP_090716580.1, WP_090715555.1, WP_090717119.1, WP_090715799.1